Organism: Agreia COWG, genome GCF_904528075.1 (Actinomycetota); 9 of 12 orthologous groups of one pathway present.

- ModA, ABC-type molybdate transport system, periplasmic component (COG0725): AGREI_RS05055 (WP_202566464.1, 265 aa)
- MoaA, GTP 3',8-cyclase MoaA (COG2896; EC 4.1.99.22): AGREI_RS05070 (WP_202566468.1, 361 aa)
- MoaC, Molybdenum cofactor biosynthesis enzyme MoaC (COG0315; EC 4.6.1.17): AGREI_RS05040 (WP_202566458.1, 172 aa)
- MoaE, Molybdopterin synthase catalytic subunit MoaE (COG0314; EC 2.8.1.12): AGREI_RS05030 (WP_202566454.1, 163 aa)
- MoaD, Molybdopterin synthase sulfur carrier subunit MoaD (COG1977; EC 2.8.1.12): AGREI_RS05075 (WP_202567297.1, 77 aa)
- MobA, Molybdopterin-guanine dinucleotide biosynthesis protein A (COG0746; EC 2.7.7.77): AGREI_RS13965 (WP_202567533.1, 236 aa)
- ThiF, Molybdopterin biosynthesis adenylyltransferase (COG0476; EC 2.7.7.80): AGREI_RS05090 (WP_202566474.1, 419 aa)
- MoeA, Molybdopterin Mo-transferase (COG0303; EC 2.10.1.1): AGREI_RS05045 (WP_237657152.1, 434 aa), AGREI_RS13955 (WP_202564404.1, 392 aa)
- MoaB, Molybdopterin adenylyltransferase MoaB/MogA (COG0521; EC 2.7.7.75): AGREI_RS05035 (WP_202566456.1, 163 aa)
Not found in this genome: ModB (COG4149), ModC (COG4148), MobB (COG1763)

Pathway or system: Molybdopterin biosynthesis.
